Succinyl-CoA degradation in Sporothrix brasiliensis 5110

Class: Ketone metabolism. Proteins placed by automatic annotation (unreviewed entries).

Sub-pathway: acetoacetyl-CoA from succinyl-CoA
Step 1 of 1: 3-oxoacid CoA-transferase (EC 2.8.3.5). Genes: SPBR_00439 (A0A0C2IPM5), SPBR_04177 (A0A0C2J356)
  a 3-oxo acid + succinyl-CoA = a 3-oxoacyl-CoA + succinate [RHEA:24564]
